A KEGG organism pathway
Organism: Campylobacter concisus 13826 (Prokaryotes > Bacteria > Campylobacterota > Campylobacter)
The steps and any description are KEGG's general ones. This genome's genes are matched to them by orthology.

[Reaction sequence 1]
1) 3-Phospho-D-glycerate => 3-Phosphonooxypyruvate. 3-Phospho-D-glycerate + NAD+ <=> 3-Phosphonooxypyruvate + NADH + H+ (R01513, EC 1.1.1.95). Catalysed by D-3-phosphoglycerate dehydrogenase / 2-oxoglutarate reductase: serA (CCC13826_1569).
2) 3-Phosphonooxypyruvate => O-Phospho-L-serine. O-Phospho-L-serine + 2-Oxoglutarate <=> 3-Phosphonooxypyruvate + L-Glutamate (R04173, EC 2.6.1.52). Catalysed by phosphoserine aminotransferase: serC (CCC13826_1599).
3) O-Phospho-L-serine => L-Serine. O-Phospho-L-serine + H2O <=> L-Serine + Orthophosphate (R00582, EC 3.1.3.3). Catalysed by phosphoserine phosphatase: serB (CCC13826_1582).

[Reaction sequence 2 (genes listed for only part of it)]
1) Formaldehyde => Glycerone. Reaction R01440. No gene is listed for this step.
2) Glycerone => Glycerone phosphate. Reaction R01011. No gene is listed for this step.
3) Glycerone phosphate <=> D-Fructose 1,6-bisphosphate. D-Fructose 1,6-bisphosphate <=> Glycerone phosphate + D-Glyceraldehyde 3-phosphate (R01068, EC 4.1.2.13). Catalysed by fructose-bisphosphate aldolase, class II: fbaA (CCC13826_2070).
4) D-Fructose 1,6-bisphosphate => D-Fructose 6-phosphate. D-Fructose 1,6-bisphosphate + H2O <=> D-Fructose 6-phosphate + Orthophosphate (R00762, EC 3.1.3.11). Catalysed by fructose-1,6-bisphosphatase I: fbp (CCC13826_1544).

[Further reactions]
  Glycine => L-Serine. 5,10-Methylenetetrahydrofolate + Glycine + H2O <=> Tetrahydrofolate + L-Serine (R00945, EC 2.1.2.1). Catalysed by glycine hydroxymethyltransferase: glyA (CCC13826_0226).
  2-Phospho-D-glycerate <=> Phosphoenolpyruvate. 2-Phospho-D-glycerate <=> Phosphoenolpyruvate + H2O (R00658, EC 4.2.1.11). Catalysed by enolase 1/2/3: eno (CCC13826_2093).
  Oxaloacetate => (S)-Malate. (S)-Malate + NAD+ <=> Oxaloacetate + NADH + H+ (R00342, EC 1.1.1.37). Catalysed by malate dehydrogenase: mdh (CCC13826_2254).
  Coenzyme M 7-mercaptoheptanoylthreonine-phosphate heterodisulfide => Coenzyme B + Coenzyme M. Coenzyme B + Coenzyme M + 2 Reduced ferredoxin + 2 CO2 + 2 H+ <=> Coenzyme M 7-mercaptoheptanoylthreonine-phosphate heterodisulfide + 2 Oxidized ferredoxin + 2 Formate (R11944, EC 1.8.98.6). Catalysed by formate dehydrogenase (coenzyme F420) alpha subunit: fdhH (CCC13826_0200).
  Acetate <=> Acetyl phosphate. ATP + Acetate <=> ADP + Acetyl phosphate (R00315, EC 2.7.2.1). Catalysed by acetate kinase: ackA (CCC13826_0104).
  Acetyl phosphate <=> Acetyl-CoA. Acetyl-CoA + Orthophosphate <=> CoA + Acetyl phosphate (R00230, EC 2.3.1.8). Catalysed by phosphate acetyltransferase: pta (CCC13826_0103).
  (2R)-3-Sulfolactate => 3-Sulfopyruvate. (2R)-3-Sulfolactate + NAD+ <=> 3-Sulfopyruvate + NADH + H+ (R07136, EC 1.1.1.37). Catalysed by malate dehydrogenase: mdh.
  CO2 <=> CO. CO + H2O + 2 Oxidized ferredoxin <=> CO2 + 2 Reduced ferredoxin + 2 H+ (R07157, EC 1.2.7.4). Catalysed by anaerobic carbon-monoxide dehydrogenase catalytic subunit: codH (CCC13826_0236).
  L-Serine => 5,10-Methylenetetrahydromethanopterin. L-Serine + 5,6,7,8-Tetrahydromethanopterin <=> 5,10-Methylenetetrahydromethanopterin + Glycine + H2O (R09099, EC 2.1.2.1). Catalysed by glycine hydroxymethyltransferase: glyA.
  2-Phospho-D-glycerate <=> 3-Phospho-D-glycerate (R01518, EC 5.4.2.12). Catalysed by 2,3-bisphosphoglycerate-independent phosphoglycerate mutase: pgm (CCC13826_0563).
  Formate => CO2. Formate + NAD+ <=> H+ + CO2 + NADH (R00519, EC 1.17.1.9). Catalysed by formate dehydrogenase major subunit: fdhF (CCC13826_0760), fdhA (CCC13826_0207); formate dehydrogenase iron-sulfur subunit: fdhG (CCC13826_0762), fdhB (CCC13826_0209); formate dehydrogenase subunit gamma: fdhC (CCC13826_2138).
  Formate => CO2. Formate + Coenzyme F420 <=> CO2 + Reduced coenzyme F420 (R10797, EC 1.17.98.3). Catalysed by formate dehydrogenase (coenzyme F420) alpha subunit: fdhH.
  Trimethylamine N-oxide => Trimethylamine. Trimethylamine + 2 Ferricytochrome c + H2O <=> Trimethylamine N-oxide + 2 Ferrocytochrome c + 2 H+ (R02560, EC 1.7.2.3). Catalysed by trimethylamine-N-oxide reductase (cytochrome c): CCC13826_1395, CCC13826_1119, CCC13826_1396, CCC13826_0406.

This pathway is Methane metabolism - Campylobacter concisus 13826.
KEGG pathway cco00680
Class: Metabolism > Energy metabolism

[Modules complete in this genome]
  Serine biosynthesis, glycerate-3P => serine (M00020)
